L-arginine biosynthesis in Ustilago hordei

Class: Amino-acid biosynthesis. Proteins placed by automatic annotation (unreviewed entries).

Sub-pathway: N(2)-acetyl-L-ornithine from L-glutamate
Step 1 of 4: amino-acid N-acetyltransferase (EC 2.3.1.1). Genes: UHOR_07542 (I2FQH1)
  L-glutamate + acetyl-CoA = N-acetyl-L-glutamate + CoA + H(+) [RHEA:24292]
Step 1 of 4: amino-acid N-acetyltransferase (EC 2.3.1.1); glutamate N-acetyltransferase (EC 2.3.1.35). Genes: UHOR_04267 (I2G154)
  L-glutamate + acetyl-CoA = N-acetyl-L-glutamate + CoA + H(+) [RHEA:24292]
  N(2)-acetyl-L-ornithine + L-glutamate = N-acetyl-L-glutamate + L-ornithine [RHEA:15349]

Not placed at a step:
Other members. Genes: UHOR_07775 (I2FR02), UHOR_01422 (I2G6V2)
